Pathway: Fructose and mannose metabolism - Ochrobactrum quorumnocens
KEGG pathway och00051
Organism: Ochrobactrum quorumnocens (Prokaryotes > Bacteria > Alphaproteobacteria > Ochrobactrum)
Genes are placed on KEGG's reference pathway by orthology. The organism may not use every step.
Class: Metabolism > Carbohydrate metabolism

[GDP-Man biosynthesis, Fru-6P => GDP-Man (module M01000, complete in this genome)]
Step 1: D-Fructose 6-phosphate <=> D-Mannose 6-phosphate. D-Mannose 6-phosphate <=> D-Fructose 6-phosphate (R00772, EC 5.3.1.8). Catalysed by mannose-1-phosphate guanylyltransferase / mannose-6-phosphate isomerase: CES85_4800.
Step 2: D-Mannose 6-phosphate <=> D-Mannose 1-phosphate (R01818, EC 5.4.2.8). Catalysed by phosphomannomutase: CES85_4799.
Step 3: D-Mannose 1-phosphate => GDP-mannose. GTP + D-Mannose 1-phosphate <=> Diphosphate + GDP-mannose (R00885, EC 2.7.7.13). Catalysed by mannose-1-phosphate guanylyltransferase / mannose-6-phosphate isomerase: CES85_4800.

[GDP-L-Fuc biosynthesis, GDP-Man => GDP-L-Fuc (module M01016, complete in this genome)]
Step 1: GDP-mannose => GDP-4-dehydro-6-deoxy-D-mannose. GDP-mannose <=> GDP-4-dehydro-6-deoxy-D-mannose + H2O (R00888, EC 4.2.1.47). Catalysed by GDPmannose 4,6-dehydratase: gmd (CES85_2808).
Step 2: GDP-4-dehydro-6-deoxy-D-mannose => GDP-L-fucose. GDP-L-fucose + NADP+ <=> GDP-4-dehydro-6-deoxy-D-mannose + NADPH + H+ (R05692, EC 1.1.1.271). Catalysed by GDP-L-fucose synthase: CES85_2807.

[Further reactions]
D-Fructose => D-Fructose 6-phosphate. ATP + D-Fructose <=> ADP + D-Fructose 6-phosphate (R00760, EC 2.7.1.4). Catalysed by fructokinase: CES85_0128, CES85_3115.
D-Fructose 1,6-bisphosphate => D-Fructose 6-phosphate. D-Fructose 1,6-bisphosphate + H2O <=> D-Fructose 6-phosphate + Orthophosphate (R00762, EC 3.1.3.11). Catalysed by fructose-1,6-bisphosphatase I: CES85_5811; fructose-1,6-bisphosphatase II / sedoheptulose-1,7-bisphosphatase: glpX (CES85_1411).
D-Fructose 1,6-bisphosphate <=> D-Glyceraldehyde 3-phosphate. D-Fructose 1,6-bisphosphate <=> Glycerone phosphate + D-Glyceraldehyde 3-phosphate (R01068, EC 4.1.2.13). Catalysed by fructose-bisphosphate aldolase, class I: CES85_2115; fructose-bisphosphate aldolase, class II: fba (CES85_5812).
D-Glyceraldehyde 3-phosphate <=> Glycerone phosphate (R01015, EC 5.3.1.1). Catalysed by triosephosphate isomerase (TIM): CES85_1276.
D-Fructose 1-phosphate <=> Glycerone phosphate + D-Glyceraldehyde (R02568, EC 4.1.2.13). Catalysed by fructose-bisphosphate aldolase, class I: CES85_2115; fructose-bisphosphate aldolase, class II: fba.
D-Mannose => D-Mannose 6-phosphate. Protein N(pi)-phospho-L-histidine + D-Mannose <=> Protein histidine + D-Mannose 6-phosphate (R02630, EC 2.7.1.191). Catalysed by mannose PTS system EIIA component: CES85_2622.
L-Rhamnose <=> L-Rhamnulose (R02437, EC 5.3.1.14). Catalysed by L-rhamnose isomerase / sugar isomerase: rhaI (CES85_4253).
2-Dehydro-3-deoxy-L-rhamnonate => 2,4-Diketo-3-deoxy-L-fuconate. 2-Dehydro-3-deoxy-L-rhamnonate + NAD+ <=> 2,4-Diketo-3-deoxy-L-fuconate + NADH + H+ (R11339, EC 1.1.1.401). Catalysed by 2-dehydro-3-deoxy-L-rhamnonate dehydrogenase (NAD+): CES85_3153.
alpha-D-Glucose <=> D-Fructose (R00878, EC 5.3.1.5). Catalysed by xylose isomerase: xylA (CES85_4926).
D-Sorbitol => Sorbitol 6-phosphate. Protein N(pi)-phospho-L-histidine + D-Sorbitol <=> Protein histidine + Sorbitol 6-phosphate (R05820, EC 2.7.1.198). Catalysed by glucitol/sorbitol PTS system EIIA component: CES85_4571; glucitol/sorbitol PTS system EIIB component: CES85_4570; glucitol/sorbitol PTS system EIIC component: CES85_4569.
L-Fuculose 1-phosphate => (S)-Lactaldehyde + Glycerone phosphate. L-Fuculose 1-phosphate <=> Glycerone phosphate + (S)-Lactaldehyde (R02262, EC 4.1.2.17). Catalysed by L-fuculose-phosphate aldolase: CES85_5772, CES85_3533.
L-Fucose => L-Fucono-1,5-lactone. L-Fucose + NAD+ <=> L-Fucono-1,5-lactone + NADH + H+ (R08926, EC 1.1.1.122). Catalysed by D-threo-aldose 1-dehydrogenase: pld1 (CES85_0301).
L-Fuconate => 2-Dehydro-3-deoxy-L-fuconate. L-Fuconate <=> 2-Dehydro-3-deoxy-L-fuconate + H2O (R03688, EC 4.2.1.68). Catalysed by L-fuconate dehydratase: CES85_0264.
2-Dehydro-3-deoxy-L-fuconate => 2,4-Diketo-3-deoxy-L-fuconate. 2-Dehydro-3-deoxy-L-fuconate + NAD+ <=> 2,4-Diketo-3-deoxy-L-fuconate + NADH + H+ (R10690, EC 1.1.1.434). Catalysed by 2-dehydro-3-deoxy-L-fuconate 4-dehydrogenase: CES85_3152, CES85_0262.
Mannitol <=> D-Fructose. Mannitol + NAD+ <=> D-Fructose + NADH + H+ (R00868, EC 1.1.1.67). Catalysed by mannitol 2-dehydrogenase: mtlK (CES85_4067).
D-Mannitol 1-phosphate <=> Mannitol. D-Mannitol 1-phosphate + H2O <=> Mannitol + Orthophosphate (R02167, EC 3.1.3.22). Catalysed by mannitol-1-/sugar-/sorbitol-6-phosphatase: CES85_0924.

[Modules complete in this genome]
GDP-L-Fuc biosynthesis, GDP-Man => GDP-L-Fuc (M01016)
GDP-Man biosynthesis, Fru-6P => GDP-Man (M01000)
